A KEGG organism pathway
Organism: Talaromyces marneffei (Eukaryotes > Fungi > Ascomycetes > Eurotiomycetes)
Derived from the reference map by orthology, which does not show that the pathway is active here.

Reaction sequence 1:
1. Pyruvate + Thiamin diphosphate => 2-(alpha-Hydroxyethyl)thiamine diphosphate. Pyruvate + Thiamin diphosphate <=> 2-(alpha-Hydroxyethyl)thiamine diphosphate + CO2 (R00014, EC 1.2.4.1). Catalysed by pyruvate dehydrogenase E1 component subunit alpha: EYB26_002600, EYB26_006907; pyruvate dehydrogenase E1 component subunit beta: EYB26_009152.
2. 2-(alpha-Hydroxyethyl)thiamine diphosphate + Enzyme N6-(lipoyl)lysine <=> [Dihydrolipoyllysine-residue acetyltransferase] S-acetyldihydrolipoyllysine + Thiamin diphosphate (R03270, EC 1.2.4.1). Catalysed by pyruvate dehydrogenase E1 component subunit alpha: EYB26_002600, EYB26_006907; pyruvate dehydrogenase E1 component subunit beta: EYB26_009152.
3. [Dihydrolipoyllysine-residue acetyltransferase] S-acetyldihydrolipoyllysine <=> Acetyl-CoA + Enzyme N6-(dihydrolipoyl)lysine. Acetyl-CoA + Enzyme N6-(dihydrolipoyl)lysine <=> CoA + [Dihydrolipoyllysine-residue acetyltransferase] S-acetyldihydrolipoyllysine (R02569, EC 2.3.1.12). Catalysed by pyruvate dehydrogenase E2 component (dihydrolipoyllysine-residue acetyltransferase): EYB26_007386.
Alternative to steps 1-3: Pyruvate => Acetyl-CoA. Pyruvate + CoA + NAD+ <=> Acetyl-CoA + CO2 + NADH + H+ (R00209, EC 1.2.1.104). Catalysed by pyruvate dehydrogenase E1 component subunit alpha: EYB26_002600, EYB26_006907; pyruvate dehydrogenase E1 component subunit beta: EYB26_009152; dihydrolipoyl dehydrogenase: EYB26_004808; pyruvate dehydrogenase E2 component (dihydrolipoyllysine-residue acetyltransferase): EYB26_007386.
4. Enzyme N6-(dihydrolipoyl)lysine <=> Enzyme N6-(lipoyl)lysine. Enzyme N6-(dihydrolipoyl)lysine + NAD+ <=> Enzyme N6-(lipoyl)lysine + NADH + H+ (R07618, EC 1.8.1.4). Catalysed by dihydrolipoyl dehydrogenase: EYB26_004808.

Further reactions:
(S)-Malate <=> Pyruvate + CO2. (S)-Malate + NADP+ <=> Pyruvate + CO2 + NADPH + H+ (R00216, EC 1.1.1.40). Catalysed by malate dehydrogenase (oxaloacetate-decarboxylating)(NADP+): EYB26_005715.
Acetyl phosphate <=> Acetate. ATP + Acetate <=> ADP + Acetyl phosphate (R00315, EC 2.7.2.1). Catalysed by acetate kinase: EYB26_000832.
Oxaloacetate <=> (S)-Malate. (S)-Malate + NAD+ <=> Oxaloacetate + NADH + H+ (R00342, EC 1.1.1.37). Catalysed by malate dehydrogenase: EYB26_007380, EYB26_009640.
Phosphoenolpyruvate => Pyruvate. ATP + Pyruvate <=> ADP + Phosphoenolpyruvate (R00200, EC 2.7.1.40). Catalysed by pyruvate kinase: EYB26_007920.
Acetyl phosphate => Acetate. Acetyl phosphate + H2O <=> Acetate + Orthophosphate (R00317, EC 3.6.1.7). Catalysed by acylphosphatase: EYB26_001379.
Acetyl-CoA => Acetate. Acetyl-CoA + H2O <=> CoA + Acetate (R00227, EC 3.1.2.1). Catalysed by acetyl-CoA hydrolase: EYB26_009407.
Acetate <=> Acetyl adenylate. ATP + Acetate <=> Diphosphate + Acetyl adenylate (R00316, EC 6.2.1.1). Catalysed by acetyl-CoA synthetase: EYB26_005323.
Acetyl adenylate <=> Acetyl-CoA. Acetyl adenylate + CoA <=> AMP + Acetyl-CoA (R00236, EC 6.2.1.1). Catalysed by acetyl-CoA synthetase: EYB26_005323.
Acetyl-CoA => Acetoacetyl-CoA. 2 Acetyl-CoA <=> CoA + Acetoacetyl-CoA (R00238, EC 2.3.1.9). Catalysed by acetyl-CoA C-acetyltransferase: EYB26_007653, EYB26_000059.
Acetyl-CoA => (R)-2-Hydroxybutane-1,2,4-tricarboxylate. Acetyl-CoA + H2O + 2-Oxoglutarate <=> (R)-2-Hydroxybutane-1,2,4-tricarboxylate + CoA (R00271, EC 2.3.3.14). Catalysed by homocitrate synthase: EYB26_005247.
Acetyl-CoA => (S)-Malate. (S)-Malate + CoA <=> Acetyl-CoA + H2O + Glyoxylate (R00472, EC 2.3.3.9). Catalysed by malate synthase: EYB26_000556.
(S)-Malate <=> Pyruvate. (S)-Malate + NAD+ <=> Pyruvate + CO2 + NADH + H+ (R00214, EC 1.1.1.38). Catalysed by malate dehydrogenase (oxaloacetate-decarboxylating): EYB26_009597.
Pyruvate => Oxaloacetate. ATP + Pyruvate + HCO3- <=> ADP + Orthophosphate + Oxaloacetate (R00344, EC 6.4.1.1). Catalysed by pyruvate carboxylase: EYB26_007120.
Acetyl-CoA => Malonyl-CoA. ATP + Acetyl-CoA + HCO3- <=> ADP + Orthophosphate + Malonyl-CoA (R00742, EC 6.4.1.2). Catalysed by acetyl-CoA carboxylase / biotin carboxylase 1: EYB26_005751.
Acetyl-CoA => alpha-Isopropylmalate. alpha-Isopropylmalate + CoA <=> Acetyl-CoA + 3-Methyl-2-oxobutanoic acid + H2O (R01213, EC 2.3.3.13). Catalysed by 2-isopropylmalate synthase: EYB26_006041.
(R)-Lactate => Pyruvate. (R)-Lactate + 2 Ferricytochrome c <=> Pyruvate + 2 Ferrocytochrome c + 2 H+ (R00197, EC 1.1.2.4). Catalysed by D-lactate dehydrogenase (cytochrome): EYB26_008893, EYB26_009604.
Pyruvate => (R)-Lactate. Pyruvate + (R)-2-Hydroxyglutarate <=> (R)-Lactate + 2-Oxoglutarate (R11593, EC 1.1.99.40). Catalysed by (R)-2-hydroxyglutarate---pyruvate transhydrogenase: EYB26_004184.
(R)-Lactate <=> Pyruvate. (R)-Lactate + NAD+ <=> Pyruvate + NADH + H+ (R00704, EC 1.1.1.28). Catalysed by D-lactate dehydrogenase: EYB26_000207.
Oxaloacetate <=> Phosphoenolpyruvate. ATP + Oxaloacetate <=> ADP + Phosphoenolpyruvate + CO2 (R00341, EC 4.1.1.49). Catalysed by phosphoenolpyruvate carboxykinase (ATP): EYB26_001690.
Phosphoenolpyruvate => Pyruvate. Nucleoside triphosphate + Pyruvate <=> NDP + Phosphoenolpyruvate (R02320, EC 2.7.1.40). Catalysed by pyruvate kinase: EYB26_007920.
(S)-Malate <=> Fumarate. (S)-Malate <=> Fumarate + H2O (R01082, EC 4.2.1.2). Catalysed by fumarate hydratase, class II: EYB26_000291.
(S)-Lactate => Pyruvate. (S)-Lactate + 2 Ferricytochrome c <=> Pyruvate + 2 Ferrocytochrome c + 2 H+ (R00196, EC 1.1.2.3). Catalysed by L-lactate dehydrogenase (cytochrome): EYB26_001187, EYB26_004952, EYB26_008773, EYB26_009226.
(S)-Lactate => Acetate. (S)-Lactate + Oxygen <=> Acetate + CO2 + H2O (R00319, EC 1.13.12.4). Catalysed by lactate 2-monooxygenase: EYB26_007228.
Ethanol <=> Acetaldehyde. Ethanol + NADP+ <=> Acetaldehyde + NADPH + H+ (R00746, EC 1.1.1.2). Catalysed by alcohol dehydrogenase (NADP+): EYB26_000845, EYB26_003182, EYB26_003588, EYB26_009581.
Acetaldehyde <=> Acetate. Acetaldehyde + NAD+ + H2O <=> Acetate + NADH + H+ (R00710, EC 1.2.1.3). Catalysed by aldehyde dehydrogenase (NAD+): EYB26_002486, EYB26_006096, EYB26_006542, EYB26_008367, EYB26_008793, EYB26_009846.
Ethanol <=> Acetaldehyde. Ethanol + NAD+ <=> Acetaldehyde + NADH + H+ (R00754, EC 1.1.1.1). Catalysed by S-(hydroxymethyl)glutathione dehydrogenase / alcohol dehydrogenase: EYB26_002709, EYB26_000658; alcohol dehydrogenase, propanol-preferring: EYB26_003593, EYB26_005575, EYB26_008195, EYB26_008794, EYB26_009405.
(R)-S-Lactoylglutathione => (R)-Lactate. (R)-S-Lactoylglutathione + H2O <=> Glutathione + (R)-Lactate (R01736, EC 3.1.2.6). Catalysed by hydroxyacylglutathione hydrolase: EYB26_001840.
Methylglyoxal => (R)-Lactate. (R)-Lactate <=> Methylglyoxal + H2O (R09796, EC 4.2.1.130). Catalysed by D-lactate dehydratase: EYB26_009521.
(R)-S-Lactoylglutathione <=> Methylglyoxal. (R)-S-Lactoylglutathione <=> Glutathione + Methylglyoxal (R02530, EC 4.4.1.5). Catalysed by lactoylglutathione lyase: EYB26_001513, EYB26_001991.

This pathway is Pyruvate metabolism - Talaromyces marneffei.
KEGG pathway tmf00620
Class: Metabolism > Carbohydrate metabolism

Modules complete in this genome:
Pyruvate oxidation, pyruvate => acetyl-CoA (M00307)
